Pathway: Glyoxylate and dicarboxylate metabolism - Nitrobacter winogradskyi
KEGG pathway nwi00630
Organism: Nitrobacter winogradskyi (Prokaryotes > Bacteria > Alphaproteobacteria > Nitrobacter)
Genes are placed on KEGG's reference pathway by orthology. The organism may not use every step.
Class: Metabolism > Carbohydrate metabolism

[Glyoxylate cycle (module M00012, complete in this genome)]
1. Acetyl-CoA + Oxaloacetate <=> Citrate. Citrate + CoA <=> Acetyl-CoA + H2O + Oxaloacetate (R00351, EC 2.3.3.1). Catalysed by citrate synthase: Nwi_1845.
2. Citrate <=> cis-Aconitate. Citrate <=> cis-Aconitate + H2O (R01325, EC 4.2.1.3). Catalysed by aconitate hydratase: Nwi_0323.
3. cis-Aconitate <=> Isocitrate. Isocitrate <=> cis-Aconitate + H2O (R01900, EC 4.2.1.3). Catalysed by aconitate hydratase: Nwi_0323.
4. Isocitrate => Glyoxylate. Isocitrate <=> Succinate + Glyoxylate (R00479, EC 4.1.3.1). Catalysed by isocitrate/methylisocitrate lyase: Nwi_2985.
5. Acetyl-CoA + Glyoxylate <=> (S)-Malate. (S)-Malate + CoA <=> Acetyl-CoA + H2O + Glyoxylate (R00472, EC 2.3.3.9). Catalysed by malate synthase: Nwi_2765.
6. (S)-Malate <=> Oxaloacetate. (S)-Malate + NAD+ <=> Oxaloacetate + NADH + H+ (R00342, EC 1.1.1.37). Catalysed by malate dehydrogenase: Nwi_0419.

[Propanoyl-CoA metabolism, propanoyl-CoA => succinyl-CoA (module M00741, complete in this genome)]
1. Propanoyl-CoA => (S)-Methylmalonyl-CoA. ATP + Propanoyl-CoA + HCO3- <=> ADP + Orthophosphate + (S)-Methylmalonyl-CoA (R01859, EC 6.4.1.3). Catalysed by propionyl-CoA carboxylase alpha subunit: Nwi_1736; propionyl-CoA carboxylase beta subunit: Nwi_1401.
2. (S)-Methylmalonyl-CoA => (R)-Methylmalonyl-CoA. (R)-Methylmalonyl-CoA <=> (S)-Methylmalonyl-CoA (R02765, EC 5.1.99.1). Catalysed by methylmalonyl-CoA/ethylmalonyl-CoA epimerase: Nwi_1871.
3. (R)-Methylmalonyl-CoA <=> Succinyl-CoA (R00833, EC 5.4.99.2). Catalysed by methylmalonyl-CoA mutase: Nwi_2236, Nwi_2238.

[Photorespiration (module M00532, partly present)]
1. D-Ribulose 1,5-bisphosphate => 2-Phosphoglycolate + 3-Phospho-D-glycerate. D-Ribulose 1,5-bisphosphate + Oxygen <=> 3-Phospho-D-glycerate + 2-Phosphoglycolate (R03140, EC 4.1.1.39). Catalysed by ribulose-bisphosphate carboxylase large chain: Nwi_1987, Nwi_2929; ribulose-bisphosphate carboxylase small chain: Nwi_1986, Nwi_2928.
2. 2-Phosphoglycolate => Glycolate. 2-Phosphoglycolate + H2O <=> Glycolate + Orthophosphate (R01334, EC 3.1.3.18). Catalysed by phosphoglycolate phosphatase: Nwi_1220.
3. Glycolate + Oxygen <=> Glyoxylate + Hydrogen peroxide (R00475, EC 1.1.3.15). Catalysed by glycolate dehydrogenase FAD-linked subunit: Nwi_2581; glycolate dehydrogenase FAD-binding subunit: Nwi_2580; glycolate dehydrogenase iron-sulfur subunit: Nwi_2579.
4. Hydrogen peroxide => Oxygen. Reaction R00009. No gene is listed for this step.
5. From the product of step 3: Glyoxylate + L-Glutamate => 2-Oxoglutarate + Glycine. Glycine + 2-Oxoglutarate <=> Glyoxylate + L-Glutamate (R00372, EC 2.6.1.44). Catalysed by alanine-glyoxylate transaminase / serine-glyoxylate transaminase / serine-pyruvate transaminase: Nwi_2413.
* Alternative to step 5: Glyoxylate => Glycine. L-Alanine + Glyoxylate <=> Pyruvate + Glycine (R00369, EC 2.6.1.44). Catalysed by alanine-glyoxylate transaminase / serine-glyoxylate transaminase / serine-pyruvate transaminase: Nwi_2413.
6. Glycine => L-Serine. 5,10-Methylenetetrahydrofolate + Glycine + H2O <=> Tetrahydrofolate + L-Serine (R00945, EC 2.1.2.1). Catalysed by glycine hydroxymethyltransferase: Nwi_1727.
7. L-Serine + Glyoxylate <=> Hydroxypyruvate + Glycine (R00588, EC 2.6.1.45). Catalysed by alanine-glyoxylate transaminase / serine-glyoxylate transaminase / serine-pyruvate transaminase: Nwi_2413.
8. Hydroxypyruvate => D-Glycerate. D-Glycerate + NAD+ <=> Hydroxypyruvate + NADH + H+ (R01388, EC 1.1.1.26). Catalysed by glyoxylate reductase: Nwi_0037.
9. D-Glycerate => 3-Phospho-D-glycerate. Reaction R01514. No gene is listed for this step.
10. From the product of step 7: Glycine => Ammonia. Glycine + Tetrahydrofolate + NAD+ <=> 5,10-Methylenetetrahydrofolate + Ammonia + CO2 + NADH + H+ (R01221, EC 1.4.1.27). Catalysed by glycine cleavage system P protein (glycine dehydrogenase): Nwi_1284; dihydrolipoyl dehydrogenase: Nwi_0425, Nwi_1813; glycine cleavage system T protein (aminomethyltransferase): Nwi_1286; glycine cleavage system H protein: Nwi_1285.

[Further reactions]
* Acetyl-CoA => Acetoacetyl-CoA. 2 Acetyl-CoA <=> CoA + Acetoacetyl-CoA (R00238, EC 2.3.1.9). Catalysed by acetyl-CoA C-acetyltransferase: Nwi_2160, Nwi_2994, Nwi_3060.
* Acetoacetyl-CoA => (R)-3-Hydroxybutanoyl-CoA. (R)-3-Hydroxybutanoyl-CoA + NADP+ <=> Acetoacetyl-CoA + NADPH + H+ (R01977, EC 1.1.1.36). Catalysed by acetoacetyl-CoA reductase: Nwi_3061.
* (2S)-Ethylmalonyl-CoA <=> (2R)-Ethylmalonyl-CoA (R09979, EC 5.1.99.1). Catalysed by methylmalonyl-CoA/ethylmalonyl-CoA epimerase: Nwi_1871.
* Glycolate => Glyoxylate. Glycolate + Acceptor <=> Glyoxylate + Reduced acceptor (R00476, EC 1.1.99.14). Catalysed by glycolate dehydrogenase FAD-linked subunit: Nwi_2581; glycolate dehydrogenase FAD-binding subunit: Nwi_2580; glycolate dehydrogenase iron-sulfur subunit: Nwi_2579.
* Glycolate <=> Glyoxylate. Glycolate + NAD+ <=> Glyoxylate + NADH + H+ (R00717, EC 1.1.1.26). Catalysed by glyoxylate reductase: Nwi_0037.
* L-Glutamate => L-Glutamine. ATP + L-Glutamate + Ammonia <=> ADP + Orthophosphate + L-Glutamine (R00253, EC 6.3.1.2). Catalysed by glutamine synthetase: Nwi_1904.
* D-Glycerate => 2-Phospho-D-glycerate. D-Glycerate + ATP <=> 2-Phospho-D-glycerate + ADP (R08572, EC 2.7.1.165). Catalysed by glycerate 2-kinase: Nwi_0566.
* Acetate => Acetyl-CoA. ATP + Acetate + CoA <=> AMP + Diphosphate + Acetyl-CoA (R00235, EC 6.2.1.1). Catalysed by acetyl-CoA synthetase: Nwi_0467.
* N-Formylderivatives => Formate. 10-Formyltetrahydrofolate + H2O <=> Formate + Tetrahydrofolate (R00944, EC 3.5.1.10). Catalysed by formyltetrahydrofolate deformylase: Nwi_2382.

[Compounds on the reference map, across all species]
Oxygen; CO2; Ammonia; Pyruvate; Acetyl-CoA; L-Glutamate; 2-Oxoglutarate; Hydrogen peroxide; Acetate; Oxaloacetate; Glycine; Succinate; Glyoxylate; L-Aspartate; Formate; L-Glutamine; L-Serine; Succinyl-CoA; Propanoyl-CoA; Glycerone phosphate; Butanoyl-CoA; (S)-Malate; Citrate; Glycolate; Hydroxypyruvate; 3-Phospho-D-glycerate; Oxalate; D-Glycerate; Glycolaldehyde; Isocitrate; Oxalyl-CoA; Acetoacetyl-CoA; cis-Aconitate; meso-Tartaric acid; 2-Phospho-D-glycerate; (S)-Methylmalonyl-CoA; Formyl-CoA; Crotonoyl-CoA; Pentanoyl-CoA; (R,R)-Tartaric acid; Dihydroxyfumarate; 2-Phosphoglycolate; 4-Hydroxy-2-oxoglutarate; 2-Hydroxy-3-oxopropanoate; D-Ribulose 1,5-bisphosphate; (R)-Methylmalonyl-CoA; Ethylene glycol; Mesaconate; 3-Ethylmalate; 3-Oxalomalate; 3-Propylmalate; Formyl phosphate; 2-Hydroxy-3-oxoadipate; 2-Hydroxy-3-oxosuccinate; trans-2,3-Epoxysuccinate; (R)-3-Hydroxybutanoyl-CoA; L-threo-3-Methylaspartate; L-Malyl-CoA; Iminoaspartate; L-erythro-3-Methylmalyl-CoA; 2-Methylfumaryl-CoA; N-Formylderivatives; (2S)-Ethylmalonyl-CoA; (2S)-Methylsuccinyl-CoA; D-erythro-3-Hydroxyaspartate; (2R)-Ethylmalonyl-CoA; D-Ribulose 1-phosphate

[Modules complete in this genome]
* Glyoxylate cycle (M00012)
* Propanoyl-CoA metabolism, propanoyl-CoA => succinyl-CoA (M00741)
* Glycine cleavage system (M00621)

[Related pathways]
* Glycolysis / Gluconeogenesis; Citrate cycle (TCA cycle); Pentose phosphate pathway; Ascorbate and aldarate metabolism; Fatty acid degradation; Purine metabolism; Alanine, aspartate and glutamate metabolism; Glycine, serine and threonine metabolism; Cysteine and methionine metabolism; Pyruvate metabolism; Carbon fixation by Calvin cycle; Vitamin B6 metabolism; Nitrogen metabolism
